L-phenylalanine biosynthesis in Chryseobacterium soli

Class: Amino-acid biosynthesis. Proteins placed by automatic annotation (unreviewed entries).

Sub-pathway: phenylpyruvate from prephenate
Step 1 of 1: prephenate dehydratase (EC 4.2.1.51); chorismate mutase (EC 5.4.99.5). Genes: IW15_04860 (A0A086ADK2)
  prephenate + H(+) = 3-phenylpyruvate + CO2 + H2O [RHEA:21648]
  chorismate = prephenate [RHEA:13897]
